Organism: Caligus clemensi. Proteins placed by automatic annotation (unreviewed entries).

Member: diphthine--ammonia ligase (EC 6.3.1.14). Genes: ATBD4 (C1C352)
  diphthine-[translation elongation factor 2] + NH4(+) + ATP = diphthamide-[translation elongation factor 2] + AMP + diphosphate + H(+) [RHEA:19753]

Pathway: peptidyl-diphthamide biosynthesis (protein modification) in Caligus clemensi.
